A KEGG organism pathway
Organism: Helicobacter mastomyrinus (Prokaryotes > Bacteria > Campylobacterota > Helicobacter)
The steps and any description are KEGG's general ones. This genome's genes are matched to them by orthology.
Only part of this genome's gene assignments is listed here.

Reaction sequence 1 (genes listed for only part of it)
1. Dimethylallyl diphosphate + Isopentenyl diphosphate => Geranyl diphosphate. Dimethylallyl diphosphate + Isopentenyl diphosphate <=> Diphosphate + Geranyl diphosphate (R01658, EC 2.5.1.1). Catalysed by farnesyl diphosphate synthase: V3I05_00955.
2. Geranyl diphosphate + Isopentenyl diphosphate => trans,trans-Farnesyl diphosphate. Geranyl diphosphate + Isopentenyl diphosphate <=> Diphosphate + trans,trans-Farnesyl diphosphate (R02003, EC 2.5.1.10). Catalysed by farnesyl diphosphate synthase: V3I05_00955.
3. trans,trans-Farnesyl diphosphate + Isopentenyl diphosphate => Geranylgeranyl diphosphate. Reaction R02061.

Further reactions
  D-Glyceraldehyde 3-phosphate + Pyruvate <=> 1-Deoxy-D-xylulose 5-phosphate. Pyruvate + D-Glyceraldehyde 3-phosphate <=> 1-Deoxy-D-xylulose 5-phosphate + CO2 (R05636, EC 2.2.1.7). Catalysed by 1-deoxy-D-xylulose-5-phosphate synthase: dxs (V3I05_08195).
  1-Deoxy-D-xylulose 5-phosphate => 2-C-Methyl-D-erythritol 4-phosphate. 2-C-Methyl-D-erythritol 4-phosphate + NADP+ <=> 1-Deoxy-D-xylulose 5-phosphate + NADPH + H+ (R05688, EC 1.1.1.267). Catalysed by 1-deoxy-D-xylulose-5-phosphate reductoisomerase: dxr (V3I05_02745).
  2-C-Methyl-D-erythritol 2,4-cyclodiphosphate => 1-Hydroxy-2-methyl-2-butenyl 4-diphosphate. 2-C-Methyl-D-erythritol 2,4-cyclodiphosphate + 2 Reduced ferredoxin <=> 1-Hydroxy-2-methyl-2-butenyl 4-diphosphate + H2O + 2 Oxidized ferredoxin (R08689, EC 1.17.7.1). Catalysed by (E)-4-hydroxy-3-methylbut-2-enyl-diphosphate synthase: ispG (V3I05_03095).
  2-C-Methyl-D-erythritol 2,4-cyclodiphosphate => 1-Hydroxy-2-methyl-2-butenyl 4-diphosphate. 1-Hydroxy-2-methyl-2-butenyl 4-diphosphate + H2O + Oxidized flavodoxin <=> 2-C-Methyl-D-erythritol 2,4-cyclodiphosphate + Reduced flavodoxin (R10859, EC 1.17.7.3). Catalysed by (E)-4-hydroxy-3-methylbut-2-enyl-diphosphate synthase: ispG.
  trans,trans-Farnesyl diphosphate => di-trans,poly-cis-Undecaprenyl diphosphate. trans,trans-Farnesyl diphosphate + 8 Isopentenyl diphosphate <=> di-trans,poly-cis-Undecaprenyl diphosphate + 8 Diphosphate (R06447, EC 2.5.1.31). Catalysed by undecaprenyl diphosphate synthase: V3I05_03965.

The pathway described above: Terpenoid backbone biosynthesis - Helicobacter mastomyrinus
KEGG pathway hmy00900
Class: Metabolism > Metabolism of terpenoids and polyketides
